MapMan bin: Protein biosynthesis > organelle machinery > plastidial ribosome > small ribosomal subunit proteome > component psPSRP3
Species: Elaeis guineensis
Database: MapMan bin assignment (PLAZA 5.0)
Identifier: 17.7.2.2.23
Parent bin: Protein biosynthesis > organelle machinery > plastidial ribosome > small ribosomal subunit proteome

Genes assigned to this bin (1):
- p5.00_sc00285_p0001
